L-leucine biosynthesis in Gelidibacter gilvus

Class: Amino-acid biosynthesis. Proteins placed by automatic annotation (unreviewed entries).

Sub-pathway: L-leucine from 3-methyl-2-oxobutanoate
Step 2 of 4: 3-isopropylmalate dehydratase (EC 4.2.1.33). Genes: leuD (ESZ48_01425, A0A4Q0XJN3), leuC (ESZ48_01430, A0A4V1LND5)
  (2R,3S)-3-isopropylmalate = (2S)-2-isopropylmalate [RHEA:32287]
Step 3 of 4: 3-isopropylmalate dehydrogenase (EC 1.1.1.85). Genes: leuB (ESZ48_01420, A0A4Q0XJN0)
  (2R,3S)-3-isopropylmalate + NAD(+) = 4-methyl-2-oxopentanoate + CO2 + NADH [RHEA:32271]
Step 4 of 4: branched-chain-amino-acid transaminase (EC 2.6.1.42). Genes: ESZ48_07490 (A0A4V1LN43)
  L-valine + 2-oxoglutarate = 3-methyl-2-oxobutanoate + L-glutamate [RHEA:24813]
  L-leucine + 2-oxoglutarate = 4-methyl-2-oxopentanoate + L-glutamate [RHEA:18321]
  L-isoleucine + 2-oxoglutarate = (S)-3-methyl-2-oxopentanoate + L-glutamate [RHEA:24801]
Step 4 of 4: branched-chain-amino-acid transaminase (EC 2.6.1.42). Genes: ilvE (ESZ48_01340, A0A4Q0XJL8)
  L-valine + 2-oxoglutarate = 3-methyl-2-oxobutanoate + L-glutamate [RHEA:24813]
  L-isoleucine + 2-oxoglutarate = (S)-3-methyl-2-oxopentanoate + L-glutamate [RHEA:24801]
  L-leucine + 2-oxoglutarate = 4-methyl-2-oxopentanoate + L-glutamate [RHEA:18321]
